L-methionine biosynthesis via salvage pathway in Torulaspora delbrueckii

Class: Amino-acid biosynthesis. Proteins placed by automatic annotation (unreviewed entries).

Sub-pathway: S-methyl-5-thio-alpha-D-ribose 1-phosphate from S-methyl-5'-thioadenosine (phosphorylase route)
Step 1 of 1: S-methyl-5'-thioadenosine phosphorylase (EC 2.4.2.28). Genes: TDEL0E04250 (TDEL_0E04250, G8ZVM4)
  S-methyl-5'-thioadenosine + phosphate = 5-(methylsulfanyl)-alpha-D-ribose 1-phosphate + adenine [RHEA:11852]

Sub-pathway: L-methionine from S-methyl-5-thio-alpha-D-ribose 1-phosphate
Step 1 of 6: S-methyl-5-thioribose-1-phosphate isomerase (EC 5.3.1.23). Genes: TDEL0F03340 (TDEL_0F03340, G8ZX01)
  5-(methylsulfanyl)-alpha-D-ribose 1-phosphate = 5-(methylsulfanyl)-D-ribulose 1-phosphate [RHEA:19989]
Step 2 of 6: methylthioribulose 1-phosphate dehydratase (EC 4.2.1.109). Genes: TDEL0E05000 (TDEL_0E05000, G8ZVU9)
  5-(methylsulfanyl)-D-ribulose 1-phosphate = 5-methylsulfanyl-2,3-dioxopentyl phosphate + H2O [RHEA:15549]
Step 3 of 6: acireductone synthase (EC 3.1.3.77). Genes: TDEL0C02580 (TDEL_0C02580, G8ZRK5)
  5-methylsulfanyl-2,3-dioxopentyl phosphate + H2O = 1,2-dihydroxy-5-(methylsulfanyl)pent-1-en-3-one + phosphate [RHEA:21700]
Step 5 of 6: acireductone dioxygenase (Ni(2+)-requiring) (EC 1.13.11.53); acireductone dioxygenase (Fe(2+)-requiring) (EC 1.13.11.54). Genes: TDEL0H03380 (TDEL_0H03380, G9A003)
  1,2-dihydroxy-5-(methylsulfanyl)pent-1-en-3-one + O2 = 3-(methylsulfanyl)propanoate + CO + formate + 2 H(+) [RHEA:14161]
  1,2-dihydroxy-5-(methylsulfanyl)pent-1-en-3-one + O2 = 4-methylsulfanyl-2-oxobutanoate + formate + 2 H(+) [RHEA:24504]
